Terpenoid backbone biosynthesis - Paramormyrops kingsleyae
KEGG pathway pki00900
Organism: Paramormyrops kingsleyae (Eukaryotes > Animals > Fishes > other Teleostei)
Projected from a reference pathway through KEGG orthologs, so not all of it need apply to this organism.
Class: Metabolism > Metabolism of terpenoids and polyketides

C5 isoprenoid biosynthesis, mevalonate pathway (module M00095, complete in this genome)
Step 1: Acetyl-CoA <=> Acetoacetyl-CoA. 2 Acetyl-CoA <=> CoA + Acetoacetyl-CoA (R00238, EC 2.3.1.9). Catalysed by acetyl-CoA C-acetyltransferase: acat2 (111841185), acat1 (111860777).
Step 2: Acetoacetyl-CoA + Acetyl-CoA => (S)-3-Hydroxy-3-methylglutaryl-CoA. (S)-3-Hydroxy-3-methylglutaryl-CoA + CoA <=> Acetyl-CoA + H2O + Acetoacetyl-CoA (R01978, EC 2.3.3.10). Catalysed by hydroxymethylglutaryl-CoA synthase: hmgcs1 (111834486).
Step 3: (S)-3-Hydroxy-3-methylglutaryl-CoA => (R)-Mevalonate. (R)-Mevalonate + CoA + 2 NADP+ <=> (S)-3-Hydroxy-3-methylglutaryl-CoA + 2 NADPH + 2 H+ (R02082, EC 1.1.1.34). Catalysed by hydroxymethylglutaryl-CoA reductase (NADPH): hmgcra (111849962).
Step 4: (R)-Mevalonate => (R)-5-Phosphomevalonate. ATP + (R)-Mevalonate <=> ADP + (R)-5-Phosphomevalonate (R02245, EC 2.7.1.36). Catalysed by mevalonate kinase: mvk (111854864).
Step 5: (R)-5-Phosphomevalonate => (R)-5-Diphosphomevalonate. ATP + (R)-5-Phosphomevalonate <=> ADP + (R)-5-Diphosphomevalonate (R03245, EC 2.7.4.2). Catalysed by phosphomevalonate kinase: pmvk (111838427).
Step 6: (R)-5-Diphosphomevalonate => Isopentenyl diphosphate. ATP + (R)-5-Diphosphomevalonate <=> ADP + Orthophosphate + Isopentenyl diphosphate + CO2 (R01121, EC 4.1.1.33). Catalysed by diphosphomevalonate decarboxylase: mvda (111861204).
Step 7: Isopentenyl diphosphate <=> Dimethylallyl diphosphate (R01123, EC 5.3.3.2). Catalysed by isopentenyl-diphosphate Delta-isomerase: 111840234, idi1 (111840697).

C10-C20 isoprenoid biosynthesis, non-plant eukaryotes (module M00367, complete in this genome)
Step 1: Dimethylallyl diphosphate + Isopentenyl diphosphate => Geranyl diphosphate. Dimethylallyl diphosphate + Isopentenyl diphosphate <=> Diphosphate + Geranyl diphosphate (R01658, EC 2.5.1.1). Catalysed by farnesyl diphosphate synthase: fdps (111840865); geranylgeranyl diphosphate synthase, type III: ggps1 (111856365).
Step 2: Geranyl diphosphate + Isopentenyl diphosphate => trans,trans-Farnesyl diphosphate. Geranyl diphosphate + Isopentenyl diphosphate <=> Diphosphate + trans,trans-Farnesyl diphosphate (R02003, EC 2.5.1.10). Catalysed by farnesyl diphosphate synthase: fdps; geranylgeranyl diphosphate synthase, type III: ggps1.
Step 3: trans,trans-Farnesyl diphosphate + Isopentenyl diphosphate => Geranylgeranyl diphosphate. trans,trans-Farnesyl diphosphate + Isopentenyl diphosphate <=> Diphosphate + Geranylgeranyl diphosphate (R02061, EC 2.5.1.29). Catalysed by geranylgeranyl diphosphate synthase, type III: ggps1.

Further reactions
* trans,trans-Farnesyl diphosphate => ditrans,polycis-Polyprenyl diphosphate. trans,trans-Farnesyl diphosphate + n Isopentenyl diphosphate <=> ditrans,polycis-Polyprenyl diphosphate + n Diphosphate (R05556, EC 2.5.1.87). Catalysed by ditrans,polycis-polyprenyl diphosphate synthase: dhdds (111844563); dehydrodolichyl diphosphate syntase complex subunit NUS1: nus1 (111836149).
* trans,trans-Farnesyl diphosphate => all-trans-Decaprenyl diphosphate. trans,trans-Farnesyl diphosphate + 7 Isopentenyl diphosphate <=> all-trans-Decaprenyl diphosphate + 7 Diphosphate (R09249, EC 2.5.1.91). Catalysed by decaprenyl-diphosphate synthase subunit 1: pdss1 (111850032); decaprenyl-diphosphate synthase subunit 2: pdss2 (111855538).
* trans,trans-Farnesyl diphosphate => S-Farnesyl protein. trans,trans-Farnesyl diphosphate + Protein-cysteine <=> S-Farnesyl protein + Diphosphate (R09844, EC 2.5.1.58). Catalysed by protein farnesyltransferase subunit beta: fntb (111838904); protein farnesyltransferase/geranylgeranyltransferase type-1 subunit alpha: fnta (111835548).
* S-Farnesyl protein => Protein C-terminal S-farnesyl-L-cysteine. S-Farnesyl protein + H2O <=> Protein C-terminal S-farnesyl-L-cysteine + Peptide (R09845, EC 3.4.24.84). Catalysed by STE24 endopeptidase: zmpste24 (111855527); intramembrane prenyl-peptidase: rce1a (111858523).
* Protein C-terminal S-farnesyl-L-cysteine => Protein C-terminal S-farnesyl-L-cysteine methyl ester. S-Adenosyl-L-methionine + Protein C-terminal S-farnesyl-L-cysteine <=> S-Adenosyl-L-homocysteine + Protein C-terminal S-farnesyl-L-cysteine methyl ester (R04496, EC 2.1.1.100). Catalysed by protein-S-isoprenylcysteine O-methyltransferase: 111832873, icmt (111859093).
* Farnesylcysteine => 2-trans,6-trans-Farnesal. Farnesylcysteine + Oxygen + H2O <=> 2-trans,6-trans-Farnesal + L-Cysteine + Hydrogen peroxide (R09562, EC 1.8.3.5, 1.8.3.6). Catalysed by prenylcysteine oxidase / farnesylcysteine lyase: pcyox1l (111836976), pcyox1 (111849890).

Modules complete in this genome
* C10-C20 isoprenoid biosynthesis, non-plant eukaryotes (M00367)
* C5 isoprenoid biosynthesis, mevalonate pathway (M00095)
